A KEGG organism pathway
Organism: Cupriavidus cauae (Prokaryotes > Bacteria > Betaproteobacteria > Cupriavidus)
Projected from a reference pathway through KEGG orthologs, so not all of it need apply to this organism.

Genes
KZ686_01355: D-alanine--D-alanine ligase [K01921; EC 6.3.2.4]
alr (KZ686_12460): alanine racemase [K01775; EC 5.1.1.1]
murF (KZ686_01385): UDP-N-acetylmuramoyl-tripeptide--D-alanyl-D-alanine ligase [K01929; EC 6.3.2.10]
mraY (KZ686_01380): phospho-N-acetylmuramoyl-pentapeptide-transferase [K01000; EC 2.7.8.13]
murG (KZ686_01365): undecaprenyldiphospho-muramoylpentapeptide beta-N-acetylglucosaminyltransferase [K02563; EC 2.4.1.227]

The pathway described above: Vancomycin resistance - Cupriavidus cauae
KEGG pathway ccax01502
Class: Human Diseases > Drug resistance: antimicrobial

Vancomycin (VCM) is a glycopeptide antibiotic agent that inhibits the synthesis of peptidolgycan in the production of bacterial cell walls. It is active in most Gram-positive bacteria and acts by binding to the D-Ala-D-Ala C-terminus of pentapeptide, thus blocking the addition of subunits to the peptidoglycan backbone. The resistance to VCM was first described among enterococci in the late 1980s in Europe. Subsequently, vancomycin-resistant enteococci (VRE) have been observed in many countries. The genes encoding resistance are carried on plasmids that can tranfer themselves from cell to cell and on tranponsons that can jump from plamids to the chromosome. Up to now, at least six resistance operon types are characterized, namely VanA, VanB, VanC, VanD, VanE and VanG. The VanA and VanB operons are detected on plasmids or in the chromosome, whereas the rest are found in the chromosome. In addition, Streptomyces, which is non-pathogenic, non-glycopeptide-producing actinomycete, also shows high-level resistance to VCM. In Streptomyces, novel genes (vanK and vanJ) are characterized with no counterparts found in the resistance clusters of pathogenic bacteria. The expression of vancomycin resistance pathway is induced by the VanS-VanR two component system, and D-Ala-D-Lac or D-Ala-D-Ser dipsipeptides are formed in place of D-Ala-D-Ala dipeptide. Thus, VCM cannot bind to pentadepsipeptide[D-Lac] or pentadepsipeptide[D-Ser]. The D-Ala-D-Lac variation shows high levels of resistance to VCM, especially in VanA type, wheras the D-Ala-D-Ser variation shows low levels of resistance. The modified pepidoglycan can interact with cross-linking enzymes (PBPs), thus cell wall is successfully formed.
